Organism: Saccharum spontaneum
Source: MapMan bin assignment (PLAZA 5.0)

Genes assigned to this bin (4):
Sspon.01G0026750-1A, Sspon.01G0026750-1P, Sspon.01G0026750-2B, Sspon.01G0026750-3C

MapMan bin: Cell cycle organisation > mitosis and meiosis > sister chromatid separation > spindle assembly checkpoint machinery > mitotic checkpoint kinase (MPS1)
Identifier: 13.3.4.5.6
Parent bin: Cell cycle organisation > mitosis and meiosis > sister chromatid separation > spindle assembly checkpoint machinery
